Organism: Sphingomonas aerophila. Proteins placed by automatic annotation (unreviewed entries).

Member: molybdopterin synthase (EC 2.8.1.12). Genes: FHS94_001242 (A0A7W9ETR2)
  2 [molybdopterin-synthase sulfur-carrier protein]-C-terminal-Gly-aminoethanethioate + cyclic pyranopterin phosphate + H2O = molybdopterin + 2 [molybdopterin-synthase sulfur-carrier protein]-C-terminal Gly-Gly + 2 H(+) [RHEA:26333]
Member: molybdopterin molybdotransferase (EC 2.10.1.1). Genes: FHS94_000775 (A0A7W9BB52)
  adenylyl-molybdopterin + molybdate = Mo-molybdopterin + AMP + H(+) [RHEA:35047]
Member: GTP 3',8-cyclase (EC 4.1.99.22). Genes: moaA (FHS94_000689, A0A7W9BAZ4)
  GTP + AH2 + S-adenosyl-L-methionine = (8S)-3',8-cyclo-7,8-dihydroguanosine 5'-triphosphate + 5'-deoxyadenosine + L-methionine + A + H(+) [RHEA:49576]
Member: cyclic pyranopterin monophosphate synthase (EC 4.6.1.17). Genes: moaC (FHS94_000772, A0A7W9BB30)
  (8S)-3',8-cyclo-7,8-dihydroguanosine 5'-triphosphate = cyclic pyranopterin phosphate + diphosphate [RHEA:49580]
Other members. Genes: FHS94_001556 (A0A7W9BCL0)

Pathway: molybdopterin biosynthesis (cofactor biosynthesis) in Sphingomonas aerophila.
